A KEGG organism pathway
Organism: Rousettus aegyptiacus (Egyptian rousette) (Eukaryotes > Animals > Mammals > Chiroptera)
Derived from the reference map by orthology, which does not show that the pathway is active here.

[Interactions and regulation (reference wiring, genes placed by orthology)]
  PAN2 binds PAN3.
  PABPC4 group (PABPC4, PABPC5, PABPC1, PABPC1L, PABPC4L, 107508063 [PABPC], 107508379 [PABPC]) binds TOB1 group (TOB1, TOB2, BTG2, BTG3, BTG1, BTG4).
  PABPC4 group activates PAN3 by binding.
  PABPC4 group activates CNOT7/CNOT8.

[Genes]
  PFKM (107499890): ATP-dependent 6-phosphofructokinase, muscle type [K00850; EC 2.7.1.11]
  PFKL (107510162): ATP-dependent 6-phosphofructokinase, liver type [K00850; EC 2.7.1.11]
  PFKP (107519463): ATP-dependent 6-phosphofructokinase, platelet type isoform X1 [K00850; EC 2.7.1.11]
  PNPT1 (107519673): polyribonucleotide nucleotidyltransferase 1, mitochondrial isoform X1 [K00962; EC 2.7.7.8]
  PARN (107502512): poly(A)-specific ribonuclease PARN isoform X1 [K01148; EC 3.1.13.4]
  PNLDC1 (107514732): poly(A)-specific ribonuclease PARN-like domain-containing protein 1 isoform X1 [K01148; EC 3.1.13.4]
  ENO3 (107509478): beta-enolase isoform X1 [K01689; EC 4.2.1.11]
  ENO2 (107519838): gamma-enolase [K01689; EC 4.2.1.11]
  ENO1 (107520165): alpha-enolase [K01689; EC 4.2.1.11]
  TENT4B (107512251): LOW QUALITY PROTEIN: non-canonical poly(A) RNA polymerase PAPD5 [K03514; EC 2.7.7.19]
  TENT4A (107518891): non-canonical poly(A) RNA polymerase PAPD7 isoform X1 [K03514; EC 2.7.7.19]
  EXOSC9 (107521164): exosome complex component RRP45 isoform X1 [K03678]
  EXOSC2 (107504549): exosome complex component RRP4 [K03679]
  EXOSC3 (107511671): exosome complex component RRP40 [K03681]
  HSPA9 (107518704): stress-70 protein, mitochondrial [K04043]
  HSPD1 (107503140): 60 kDa heat shock protein, mitochondrial [K04077; EC 5.6.1.7]
  107497050: exosome complex component CSL4-like [K07573]
  EXOSC1 (107520422): exosome complex component CSL4 isoform X1 [K07573]
  CNOT4 (107498230): CCR4-NOT transcription complex subunit 4 isoform X1 [K10643; EC 2.3.2.27]
  EXOSC4 (107503508): exosome complex component RRP41 [K11600]
  PAN2 (107521229): PAB-dependent poly(A)-specific ribonuclease subunit PAN2 isoform X1 [K12571; EC 3.1.13.4]
  PAN3 (107514323): PAN2-PAN3 deadenylation complex subunit PAN3 isoform X1 [K12572]
  CNOT3 (107503039): CCR4-NOT transcription complex subunit 3 isoform X1 [K12580]
  CNOT7 (107502560): CCR4-NOT transcription complex subunit 7 [K12581]
  CNOT8 (107521916): CCR4-NOT transcription complex subunit 8 [K12581]
  DCPS (107507803): m7GpppX diphosphatase [K12584; EC 3.6.1.59]
  DIS3 (107504282): exosome complex exonuclease RRP44 isoform X1 [K12585; EC 3.1.13.-]
  EXOSC8 (107503944): exosome complex component RRP43 [K12586]
  EXOSC6 (107520525): exosome complex component MTR3 [K12587]
  EXOSC7 (107509081): exosome complex component RRP42 isoform X2 [K12589]
  EXOSC5 (107505483): exosome complex component RRP46 [K12590]
  EXOSC10 (107513110): exosome component 10 isoform X1 [K12591; EC 3.1.13.-]
  C1D (107506936): nuclear nucleic acid-binding protein C1D [K12592]
  MPHOSPH6 (107521351): M-phase phosphoprotein 6 [K12593]
  ZCCHC7 (107511663): zinc finger CCHC domain-containing protein 7 [K12597]
  MTREX (107509644): superkiller viralicidic activity 2-like 2 [K12598; EC 5.6.2.6]
  SKIC2 (107498436): helicase SKI2W isoform X1 [K12599; EC 5.6.2.6]
  SKIC3 (107518283): tetratricopeptide repeat protein 37 isoform X1 [K12600]
  SKIC8 (107500511): WD repeat-containing protein 61 [K12602]
  CNOT6 (107512331): CCR4-NOT transcription complex subunit 6 isoform X1 [K12603; EC 3.1.13.4]
  CNOT6L (107515522): CCR4-NOT transcription complex subunit 6-like isoform X1 [K12603; EC 3.1.13.4]
  CNOT1 (107516341): CCR4-NOT transcription complex subunit 1 isoform X4 [K12604]
  CNOT2 (107514512): CCR4-NOT transcription complex subunit 2 isoform X2 [K12605]
  CNOT9 (107516706): CCR4-NOT transcription complex subunit 9 isoform X1 [K12606]
  CNOT10 (107508780): CCR4-NOT transcription complex subunit 10 isoform X1 [K12607]
  DCP1A (107516538): mRNA-decapping enzyme 1A [K12610; EC 3.-.-.-]
  DCP1B (107500693): mRNA-decapping enzyme 1B [K12611; EC 3.-.-.-]
  DCP2 (107512107): m7GpppN-mRNA hydrolase [K12613; EC 3.6.1.62]
  DDX6 (107507913): probable ATP-dependent RNA helicase DDX6 [K12614; EC 5.6.2.7]
  EDC3 (107510536): enhancer of mRNA-decapping protein 3 [K12615]
  EDC4 (107520387): enhancer of mRNA-decapping protein 4 isoform X3 [K12616]
  PATL1 (107497338): protein PAT1 homolog 1 [K12617]
  107500836: 5'-3' exoribonuclease 1 isoform X1 [K12618; EC 3.1.13.-]
  XRN1 (107502406): 5'-3' exoribonuclease 1 isoform X1 [K12618; EC 3.1.13.-]
  XRN2 (107500776): 5'-3' exoribonuclease 2 isoform X1 [K12619; EC 3.1.13.-]
  LSM1 (107515967): U6 snRNA-associated Sm-like protein LSm1 [K12620]
  LSM2 (107498478): U6 snRNA-associated Sm-like protein LSm2 [K12621]
  LSM3 (107509406): U6 snRNA-associated Sm-like protein LSm3 [K12622]
  118612442: LOW QUALITY PROTEIN: U6 snRNA-associated Sm-like protein LSm3 [K12622]
  LSM4 (107503753): U6 snRNA-associated Sm-like protein LSm4 isoform X1 [K12623]
  LSM5 (107518524): U6 snRNA-associated Sm-like protein LSm5 [K12624]
  LSM6 (107520352): U6 snRNA-associated Sm-like protein LSm6 [K12625]
  LSM7 (107520086): U6 snRNA-associated Sm-like protein LSm7 [K12626]
  LSM8 (107519977): LSM8 homolog, U6 small nuclear RNA associated [K12627]
  107508063: polyadenylate-binding protein 1-like 2 [K13126]
  PABPC4 (107508336): polyadenylate-binding protein 4 isoform X6 [K13126]
  107508379: polyadenylate-binding protein 1-like 2 [K13126]
  PABPC5 (107511902): polyadenylate-binding protein 5 [K13126]
  PABPC1 (107512230): polyadenylate-binding protein 1 isoform X2 [K13126]
  PABPC1L (107514563): polyadenylate-binding protein 1-like isoform X3 [K13126]
  PABPC4L (107516244): polyadenylate-binding protein 4-like [K13126]
  DHX36 (107507596): ATP-dependent RNA helicase DHX36 [K14442; EC 5.6.2.6]
  TOB1 (107504502): protein Tob1 [K14443]
  TOB2 (107505587): protein Tob2 [K14443]
  BTG2 (107508130): protein BTG2 [K14443]
  BTG3 (107512690): protein BTG3 [K14443]
  BTG1 (107518653): protein BTG1 [K14443]
  BTG4 (107521181): protein BTG4 [K14443]
  NUDT16 (107508467): U8 snoRNA-decapping enzyme isoform X1 [K16855; EC 3.6.1.62, 3.6.1.64]
  DIS3L (107508944): DIS3-like exonuclease 1 isoform X1 [K18681; EC 3.1.13.-]

Name of this pathway: RNA degradation - Rousettus aegyptiacus (Egyptian rousette)
KEGG pathway ray03018
Class: Genetic Information Processing > Folding, sorting and degradation

The correct processing, quality control and turnover of cellular RNA molecules are critical to many aspects in the expression of genetic information. In eukaryotes, two major pathways of mRNA decay exist and both pathways are initiated by poly(A) shortening of the mRNA. In the 5' to 3' pathway, this is followed by decapping which then permits the 5' to 3' exonucleolytic degradation of transcripts. In the 3' to 5' pathway, the exosome, a large multisubunit complex, plays a key role. The exosome exists in archaeal cells, too. In bacteria, endoribonuclease E, a key enzyme involved in RNA decay and processing, organizes a protein complex called degradosome. RNase E or R interacts with the phosphate-dependent exoribonuclease polynucleotide phosphorylase, DEAD-box helicases, and additional factors in the RNA-degrading complex.
